Biosynthesis of protectins

Organism: Xenopus tropicalis
Source: Reactome R-XTR-9018681; GO: long-chain fatty acid biosynthetic process (GO:0042759)

Inferred computationally, by protein orthology, from the curated human pathway; names of forms and residue numbers follow that pathway's proteins.

Part of: Biosynthesis of DHA-derived SPMs

Evidence (PubMed): 24262603, 25359497, 25139562, 28694914, 26545300

Steps (the source gives no order):

Step 1: LTA4H:Zn2+ hydrolyses 16S,17S-epoxy-DHA to (N)PD1
Reaction: H2O + 16S,17S-epoxy-DHA -> (N)PD1
Compartment: cytosol
Catalysed by: LTA4H:Zn2+, epoxide hydrolase activity (EC 3.3.2.10)
Where:
  16S,17S-epoxy-DHA = (16S,17S)-epoxy-(4Z,7Z,10Z,12E,14E,19Z)-docosahexaenoate
  (N)PD1 = protectin D1(1-)
  LTA4H:Zn2+ = complex of LTA4H, Zn2+
Evidence (PubMed): 16424216, 12590139, 2995393

Step 2: LTA4H:Zn2+ hydrolyses 17R(16)-epoxy-DHA to AT-(N)PD1
Reaction: H2O + 17R(16)-epoxy-DHA -> AT-(N)PD1
Compartment: cytosol
Catalysed by: LTA4H:Zn2+, epoxide hydrolase activity (EC 3.3.2.10)
Where:
  17R(16)-epoxy-DHA = 17R,(16)-epoxy-(4Z,7Z,10Z,13Z,19Z)-docosahexa-4,7,10,13,15,19-enoate
  AT-(N)PD1 = aspirin-triggered protectin D1(1-)
Evidence (PubMed): 21867913, 2995393

Members (1): lta4h